Arginine and proline metabolism in Flavobacterium hydatis DSM 2063
Subsystem of EMBL GEMs Flavobacterium hydatis DSM 2063, a genome-scale metabolic model of Flavobacterium hydatis DSM 2063. It holds 26 reactions and 24 genes.
The model file names no subsystems; reactions are grouped by the subsystem or pathway that their identifiers have in BiGG, VMH, KEGG or MetaCyc, so a group may be only a fragment of its pathway.

- N-Acetyl-L-glutamate + ATP → N-Acetyl-L-glutamyl 5-phosphate + ADP in the cytosol. Acetylglutamate kinase (EC 2.7.2.8), encoded by WP_035620963.1.
- N-Acetyl-L-glutamate 5-semialdehyde + NADP+ + Phosphate ⇌ N-Acetyl-L-glutamyl 5-phosphate + H+ + NADPH in the cytosol. N-acetyl-g-glutamyl-phosphate reductase (EC 1.2.1.38), encoded by WP_035620942.1.
- N2-Acetyl-L-ornithine + 2-Oxoglutarate ⇌ N-Acetyl-L-glutamate 5-semialdehyde + L-Glutamate in the cytosol. Acetylornithine transaminase (EC 2.6.1.11), encoded by WP_035620945.1 or WP_035625861.1.
- ATP + L-Glutamate → ADP + L-Glutamate 5-phosphate in the cytosol. Glutamate 5-kinase (EC 2.7.2.11), encoded by WP_035620956.1.
- L-Glutamate 5-phosphate + H+ + NADPH → L-Glutamate 5-semialdehyde + NADP+ + Phosphate in the cytosol. Glutamate-5-semialdehyde dehydrogenase (EC 1.2.1.41), encoded by WP_035620953.1.
- L-Glutamate 5-semialdehyde → 1-Pyrroline-5-carboxylate + H+ + H2O in the cytosol. L-glutamate 5-semialdehyde dehydratase (spontaneous), spontaneous (no gene).
- 1-Pyrroline-5-carboxylate + 2 H2O + NAD+ → L-Glutamate + H+ + NADH in the cytosol. 1-pyrroline-5-carboxylate dehydrogenase (EC 1.5.1.12), encoded by WP_035618140.1 or WP_035625196.1.
- 1-Pyrroline-5-carboxylate + 2 H+ + NADPH → NADP+ + L-Proline in the cytosol. Pyrroline-5-carboxylate reductase (EC 1.5.1.2), encoded by WP_035623512.1.
- FAD + L-Proline → 1-Pyrroline-5-carboxylate + FADH2 + H+ in the cytosol. Proline dehydrogenase (EC 1.5.99.8), encoded by WP_035625196.1.
- S-Adenosyl-L-methionine + H+ → S-Adenosylmethioninamine + CO2 in the cytosol. Adenosylmethionine decarboxylase (EC 4.1.1.50), no gene assigned.
- S-Adenosylmethioninamine + Putrescine → 5-Methylthioadenosine + H+ + Spermidine in the cytosol. Spermidine synthase (EC 2.5.1.16), encoded by WP_035622098.1 or WP_035625163.1.
- 5-Methylthioadenosine + H2O → 5-Methylthio-D-ribose + Adenine in the cytosol. Methylthioadenosine nucleosidase (EC 3.2.2.9), no gene assigned.
- ATP + Reduced glutathione + Spermidine → ADP + Glutathionylspermidine + H+ + Phosphate in the cytosol. Glutathionylspermidine synthetase (EC 6.3.1.8, 6.3.1.9), encoded by WP_035617937.1.
- Glutathionylspermidine + H2O → Reduced glutathione + Spermidine in the cytosol. Glutathionylspermidine amidase (EC 3.5.1.-, 3.5.1.78), encoded by WP_035617937.1.
- H2O + L-Prolinylglycine → Glycine + L-Proline in the cytosol. Aminopeptidase (pro-gly), encoded by WP_035620936.1 or WP_035623135.1 or WP_035624162.1.
- 2 ATP + L-Glutamine + H2O + Bicarbonate → 2 ADP + Carbamoyl phosphate + L-Glutamate + 2 H+ + Phosphate in the cytosol. Carbamoyl-phosphate synthase (glutamine-hydrolysing) (EC 6.3.5.5), encoded by WP_035619616.1 or WP_035624379.1 or (WP_035619616.1 and WP_035624379.1).
- Carbamoyl phosphate + Ornithine ⇌ L-Citrulline + H+ + Phosphate in the cytosol. Ornithine carbamoyltransferase (EC 2.1.3.3), encoded by WP_035620960.1.
- L-Aspartate + ATP + L-Citrulline → AMP + N(omega)-(L-Arginino)succinate + H+ + Diphosphate in the cytosol. Argininosuccinate synthase (EC 6.3.4.5), encoded by WP_035620939.1 or WP_035620968.1.
- N(omega)-(L-Arginino)succinate ⇌ L-Arginine + Fumarate in the cytosol. Argininosuccinate lyase (EC 4.3.2.1), encoded by WP_035620968.1.
- L-Arginine + H+ → Agmatine + CO2 in the cytosol. Arginine decarboxylase (EC 4.1.1.19), encoded by WP_035625190.1.
- Ornithine → Ammonium + L-Proline in the cytosol. Ornithine cyclodeaminase (EC 4.3.1.12), encoded by WP_035628308.1.
- 2-Oxoglutarate + Ornithine → L-Glutamate + L-Glutamate 5-semialdehyde in the cytosol. Ornithine transaminase (EC 2.6.1.13), encoded by WP_035625861.1.
- 2-Oxoglutarate + Putrescine → 4-Aminobutanal + L-Glutamate in the cytosol. Putrescine Transaminase (EC 2.6.1.82), no gene assigned.
- 4-Aminobutanal + H2O + NAD+ → 4-Aminobutanoate + 2 H+ + NADH in the cytosol. Aminobutyraldehyde dehydrogenase (EC 1.2.1.3), encoded by WP_035626564.1.
- 4-Aminobutanoate + 2-Oxoglutarate → L-Glutamate + Succinic semialdehyde in the cytosol. 4-aminobutyrate transaminase (EC 2.6.1.19), no gene assigned.
- H2O + NADP+ + Succinic semialdehyde → 2 H+ + NADPH + Succinate in the cytosol. Succinate-semialdehyde dehydrogenase (NADP) (EC 1.2.1.79), encoded by WP_035628289.1.

Genes: WP_035626564.1, WP_035620963.1, WP_035620945.1, WP_035625861.1, WP_035620942.1, WP_035620936.1, WP_035623135.1, WP_035624162.1, WP_035625190.1, WP_035620968.1, WP_035620939.1, WP_035619616.1, WP_035624379.1, WP_035620953.1, WP_035620956.1, WP_035617937.1, WP_035620960.1, WP_035628308.1, WP_035618140.1, WP_035625196.1, WP_035623512.1, WP_035622098.1, WP_035625163.1, WP_035628289.1